MapMan bin: Coenzyme metabolism > iron-sulfur cluster assembly machinery > plastid-to-cytosol iron-sulfur cluster transfer
Species: Petunia axillaris
Database: MapMan bin assignment (PLAZA 5.0)
Identifier: 7.11.4
Parent bin: Coenzyme metabolism > iron-sulfur cluster assembly machinery
Child terms with annotated genes: Coenzyme metabolism > iron-sulfur cluster assembly machinery > plastid-to-cytosol iron-sulfur cluster transfer > transfer factor (NEET) (1)

Coenzyme metabolism > iron-sulfur cluster assembly machinery > plastid-to-cytosol iron-sulfur cluster transfer > transfer factor (NEET) (1):
Peaxi162Scf00192g00828
